Hexose metabolism in Daejeonella rubra

Class: Carbohydrate metabolism. Proteins placed by automatic annotation (unreviewed entries).

Member: aldose 1-epimerase (EC 5.1.3.3). Genes: SAMN05421813_10299 (A0A1G9MTM7), SAMN05421813_12929 (A0A1G9X9V5)
  alpha-D-glucose = beta-D-glucose [RHEA:10264]
